Organism: Brucella tritici. Proteins placed by automatic annotation (unreviewed entries).

Sub-pathway: N(2)-acetyl-L-ornithine from L-glutamate
Step 1 of 4: amino-acid N-acetyltransferase (EC 2.3.1.1); glutamate N-acetyltransferase (EC 2.3.1.35). Genes: argJ (F9K91_21275, A0A6N6QI79)
  L-glutamate + acetyl-CoA = N-acetyl-L-glutamate + CoA + H(+) [RHEA:24292]
  N(2)-acetyl-L-ornithine + L-glutamate = N-acetyl-L-glutamate + L-ornithine [RHEA:15349]
Step 2 of 4: acetylglutamate kinase (EC 2.7.2.8). Genes: argB (F9K91_20040, A0A6N6QD77)
  N-acetyl-L-glutamate + ATP = N-acetyl-L-glutamyl 5-phosphate + ADP [RHEA:14629]
Step 3 of 4: N-acetyl-gamma-glutamyl-phosphate reductase (EC 1.2.1.38). Genes: argC (F9K91_22425, A0A833CJD7)
  N-acetyl-L-glutamate 5-semialdehyde + phosphate + NADP(+) = N-acetyl-L-glutamyl 5-phosphate + NADPH + H(+) [RHEA:21588]
Step 4 of 4: acetylornithine transaminase (EC 2.6.1.11). Genes: argD (F9K91_05440, A0A6L3YHU2)
  N(2)-acetyl-L-ornithine + 2-oxoglutarate = N-acetyl-L-glutamate 5-semialdehyde + L-glutamate [RHEA:18049]

Sub-pathway: carbamoyl phosphate from bicarbonate
Step 1 of 1: carbamoyl-phosphate synthase (glutamine-hydrolyzing) (EC 6.3.5.5). Genes: carA (F9K91_14235, A0A6L3YP27)
  hydrogencarbonate + L-glutamine + 2 ATP + H2O = carbamoyl phosphate + L-glutamate + 2 ADP + phosphate + 2 H(+) [RHEA:18633]
  L-glutamine + H2O = L-glutamate + NH4(+) [RHEA:15889]
Step 1 of 1: carbamoyl-phosphate synthase (glutamine-hydrolyzing) (EC 6.3.5.5); carbamoyl-phosphate synthase (ammonia) (EC 6.3.4.16). Genes: carB (F9K91_14210, A0A6L3YP79)
  hydrogencarbonate + L-glutamine + 2 ATP + H2O = carbamoyl phosphate + L-glutamate + 2 ADP + phosphate + 2 H(+) [RHEA:18633]
  hydrogencarbonate + NH4(+) + 2 ATP = carbamoyl phosphate + 2 ADP + phosphate + 2 H(+) [RHEA:18029]

Sub-pathway: L-arginine from L-ornithine and carbamoyl phosphate
Step 2 of 3: argininosuccinate synthase (EC 6.3.4.5). Genes: argG (F9K91_06620, A0A6N6QE05)
  L-citrulline + L-aspartate + ATP = 2-(N(omega)-L-arginino)succinate + AMP + diphosphate + H(+) [RHEA:10932]
Step 3 of 3: argininosuccinate lyase (EC 4.3.2.1). Genes: argH (F9K91_22335, A0A6L3YRS2), argH (F9K91_20165, A0A6N6QNN6)
  2-(N(omega)-L-arginino)succinate = fumarate + L-arginine [RHEA:24020]

Pathway: L-arginine biosynthesis (amino-acid biosynthesis) in Brucella tritici.
